A KEGG organism pathway
Organism: Thermofilum pendens (Prokaryotes > Archaea > Thermoproteota > Thermofilum)
Derived from the reference map by orthology, which does not show that the pathway is active here.

[Reactions]
  sn-Glycero-3-phosphocholine => sn-Glycerol 3-phosphate + Choline. sn-Glycero-3-phosphocholine + H2O <=> Choline + sn-Glycerol 3-phosphate (R01030, EC 3.1.4.46). Catalysed by glycerophosphoryl diester phosphodiesterase: Tpen_1786, Tpen_1167, Tpen_1581.
  Glycerone phosphate => sn-Glycerol 1-phosphate. sn-Glycerol 1-phosphate + NAD+ <=> Glycerone phosphate + NADH + H+ (R05679, EC 1.1.1.261). Catalysed by glycerol-1-phosphate dehydrogenase [NAD(P)+]: Tpen_1231.
  sn-Glycerol 1-phosphate => 3-(O-Geranylgeranyl)-sn-glycerol 1-phosphate. Geranylgeranyl diphosphate + sn-Glycerol 1-phosphate <=> Diphosphate + 3-(O-Geranylgeranyl)-sn-glycerol 1-phosphate (R04158, EC 2.5.1.41). Catalysed by phosphoglycerol geranylgeranyltransferase: Tpen_0633.
  3-(O-Geranylgeranyl)-sn-glycerol 1-phosphate => 2,3-Bis-(O-geranylgeranyl)-sn-glycerol 1-phosphate. Geranylgeranyl diphosphate + 3-(O-Geranylgeranyl)-sn-glycerol 1-phosphate <=> Diphosphate + 2,3-Bis-(O-geranylgeranyl)-sn-glycerol 1-phosphate (R04520, EC 2.5.1.42). Catalysed by geranylgeranylglycerol-phosphate geranylgeranyltransferase: Tpen_0636, Tpen_1449.
  2,3-Bis-(O-geranylgeranyl)-sn-glycerol 1-phosphate => CDP-2,3-bis-(O-geranylgeranyl)-sn-glycerol. CTP + 2,3-Bis-(O-geranylgeranyl)-sn-glycerol 1-phosphate <=> Diphosphate + CDP-2,3-bis-(O-geranylgeranyl)-sn-glycerol (R08966, EC 2.7.7.67). Catalysed by CDP-2,3-bis-(O-geranylgeranyl)-sn-glycerol synthase: Tpen_0433.
  2,3-Bis-(O-geranylgeranyl)-sn-glycerol 1-phosphate => 2,3-Bis-(O-phytanyl)-sn-glycerol 1-phosphate. 2,3-Bis-(O-phytanyl)-sn-glycerol 1-phosphate + 8 NAD+ <=> 2,3-Bis-(O-geranylgeranyl)-sn-glycerol 1-phosphate + 8 NADH + 8 H+ (R10325, EC 1.3.1.101). Catalysed by digeranylgeranylglycerophospholipid reductase: Tpen_0114, Tpen_0718.
  2,3-Bis-(O-geranylgeranyl)-sn-glycerol 1-phosphate => 2,3-Bis-(O-phytanyl)-sn-glycerol 1-phosphate. 2,3-Bis-(O-phytanyl)-sn-glycerol 1-phosphate + 8 NADP+ <=> 2,3-Bis-(O-geranylgeranyl)-sn-glycerol 1-phosphate + 8 NADPH + 8 H+ (R10326, EC 1.3.1.101). Catalysed by digeranylgeranylglycerophospholipid reductase: Tpen_0114, Tpen_0718.
  2,3-Bis-(O-geranylgeranyl)-sn-glycerol 1-phosphate => 2,3-Bis-(O-phytanyl)-sn-glycerol 1-phosphate. 2,3-Bis-(O-phytanyl)-sn-glycerol 1-phosphate + Acceptor <=> 2,3-Bis-(O-geranylgeranyl)-sn-glycerol 1-phosphate + Reduced acceptor (R10331, EC 1.3.7.11). Catalysed by digeranylgeranylglycerophospholipid reductase: Tpen_0114, Tpen_0718.
  Glycerone phosphate => sn-Glycerol 1-phosphate. sn-Glycerol 1-phosphate + NADP+ <=> Glycerone phosphate + NADPH + H+ (R05680, EC 1.1.1.261). Catalysed by glycerol-1-phosphate dehydrogenase [NAD(P)+]: Tpen_1231.
  sn-Glycerol 3-phosphate <=> Glycerone phosphate. sn-Glycerol 3-phosphate + FAD <=> Glycerone phosphate + FADH2 (R00848, EC 1.1.5.3). Catalysed by glycerol-3-phosphate dehydrogenase: Tpen_1375, Tpen_1127.
  sn-Glycero-3-phosphoethanolamine => Ethanolamine + sn-Glycerol 3-phosphate. sn-Glycero-3-phosphoethanolamine + H2O <=> Ethanolamine + sn-Glycerol 3-phosphate (R01470, EC 3.1.4.46). Catalysed by glycerophosphoryl diester phosphodiesterase: Tpen_1786, Tpen_1167, Tpen_1581.

The pathway described above: Glycerophospholipid metabolism - Thermofilum pendens
KEGG pathway tpe00564
Class: Metabolism > Lipid metabolism
